# Protein modification > phosphorylation > TKL protein kinase superfamily > protein kinase (PERK-related)

Organism: Setaria italica
Source: MapMan bin assignment (PLAZA 5.0)

Genes assigned to this bin (2):
- Seita.3G123500
- Seita.5G216400

Identifier: 18.4.1.32
Parent bin: Protein modification > phosphorylation > TKL protein kinase superfamily
